MapMan bin: Solute transport > porins > outer membrane porin (OEP23)
Species: Miscanthus sinensis
Database: MapMan bin assignment (PLAZA 5.0)
Identifier: 24.4.3
Parent bin: Solute transport > porins

Genes assigned to this bin (3):
- Misin07G009200
- Misin07G376100
- Misin08G140600
